RNA processing > messenger ribonucleoparticle (mRNP) export > mRNP remodeling
Lolium perenne, MapMan bin assignment (PLAZA 5.0)

Identifier: 16.10.3
Parent bin: RNA processing > messenger ribonucleoparticle (mRNP) export
Child terms with annotated genes: RNA processing > messenger ribonucleoparticle (mRNP) export > mRNP remodeling > ATP-dependent helicase (DBP5/LOS4) (1); RNA processing > messenger ribonucleoparticle (mRNP) export > mRNP remodeling > LOS4 helicase-regulatory factor (GLE1) (1); RNA processing > messenger ribonucleoparticle (mRNP) export > mRNP remodeling > regulatory factor (LNO1) (1)

RNA processing > messenger ribonucleoparticle (mRNP) export > mRNP remodeling > ATP-dependent helicase (DBP5/LOS4) (1):
- V3.Lp_chr4_0G26044

RNA processing > messenger ribonucleoparticle (mRNP) export > mRNP remodeling > LOS4 helicase-regulatory factor (GLE1) (1):
V3.Lp_chr6_0G10956

RNA processing > messenger ribonucleoparticle (mRNP) export > mRNP remodeling > regulatory factor (LNO1) (1):
V3.Lp_chr2_0G3048
